Purine nucleoside salvage in Gemmata massiliana

Class: Purine metabolism. Proteins placed by automatic annotation (unreviewed entries).

Other members. Genes: SOIL9_41970 (A0A6P2CY91), SOIL9_37970 (A0A6P2CZC7)
